Organism: Sus scrofa
Source: Rat Genome Database Pathway Ontology annotations
Evidence codes: ISO sequence orthology

Genes annotated directly: ISO from SMPDB (30):
- ADRA1A (adrenoceptor alpha 1A)
- ATP1A1 (ATPase Na+/K+ transporting subunit alpha 1)
- ATP1A2 (ATPase Na+/K+ transporting subunit alpha 2)
- ATP1A3 (ATPase Na+/K+ transporting subunit alpha 3)
- ATP1A4 (ATPase Na+/K+ transporting subunit alpha 4)
- ATP1B1 (ATPase Na+/K+ transporting subunit beta 1)
- ATP1B2 (ATPase Na+/K+ transporting subunit beta 2)
- ATP1B3 (ATPase Na+/K+ transporting subunit beta 3)
- ATP1B4 (ATPase Na+/K+ transporting family member beta 4)
- CACNA1A (calcium voltage-gated channel subunit alpha1 A)
- CACNA2D2 (calcium voltage-gated channel auxiliary subunit alpha2delta 2)
- CACNB1 (calcium voltage-gated channel auxiliary subunit beta 1)
- CHRNA4 (cholinergic receptor nicotinic alpha 4 subunit)
- CHRNB2 (cholinergic receptor nicotinic beta 2 subunit)
- DRD1 (dopamine receptor D1)
- FXYD2 (FXYD domain containing ion transport regulator 2)
- GRIN1 (glutamate ionotropic receptor NMDA type subunit 1)
- GRIN2A (glutamate ionotropic receptor NMDA type subunit 2A)
- GRIN3A (glutamate ionotropic receptor NMDA type subunit 3A)
- HTR1A (5-hydroxytryptamine receptor 1A)
- KCND2 (potassium voltage-gated channel subfamily D member 2)
- KCNIP2 (potassium voltage-gated channel interacting protein 2)
- OPRM1 (opioid receptor mu 1)
- PCSK2 (proprotein convertase subtilisin/kexin type 2)
- POMC (proopiomelanocortin)
- SCN10A (sodium voltage-gated channel alpha subunit 10)
- SCN1B (sodium voltage-gated channel beta subunit 1)
- SLC6A2 (solute carrier family 6 member 2)
- SLC6A3 (solute carrier family 6 member 3)
- SLC6A4 (solute carrier family 6 member 4)

Pathway: levacetylmethadol pharmacodynamics pathway
The pathway of levacetylmethadol-target interaction and of the biochemical or physiological responses to drug. The drug acts as a mu-receptor agonist. Genetic variations can cause differences in the response of the organism to the drug.
Identifier: PW:0002553
Parent terms: is a levacetylmethadol drug pathway
